EMBL GEMs Polynucleobacter asymbioticus QLW P1DMWA 1: 4 hydroxyphenylacetate catabolism
Organism: Polynucleobacter asymbioticus QLW P1DMWA 1
4 reactions and 2 genes.
The model file names no subsystems; reactions are grouped by the subsystem or pathway that their identifiers have in BiGG, VMH, KEGG or MetaCyc, so a group may be only a fragment of its pathway.

1. 4 hydroxyphenylacetate 3 monooxygenase FADH2 (4HOXPACMOF), EC 1.14.14.9
   FADH2 + O2 + 4-Hydroxyphenylacetate => FAD + H2O + 3-4-Dihydroxyphenylacetate  (cytosol)
   Genes: WP_011902730.1

2. 3 4 dihydroxyphenylacetate 2 3 dioxygenase (DHPDO), EC 1.13.11.15
   O2 + 3-4-Dihydroxyphenylacetate => H+ + 2-Hydroxy-5-carboxymethylmuconate-Semialdehyde  (cytosol)

3. 4 carboxy 2 hydroxymuconate 6 semialdehyde dehydrogenase (CMCMSAD), EC 1.2.1.60
   H2O + NAD+ + 2-Hydroxy-5-carboxymethylmuconate-Semialdehyde => 2 H+ + NADH + 5-Carboxymethyl-2-hydroxymuconate  (cytosol)

4. 5 carboxy 2 oxohept 3 enedioate decarboxylation (OPTCCL)
   H+ + 5-Carboxy-2-oxohept-3-enedioate => CO2 + 2-Hydroxyhepta-2-4-dienedioate  (cytosol)
   Genes: WP_048812132.1

Genes: WP_011902730.1, WP_048812132.1